Biotin biosynthesis in Corynebacterium glutamicum ATCC 13032

Genome GCF_000011325.1 (Actinomycetota); 6 of 8 orthologous groups present.

- UbiE, Ubiquinone/menaquinone biosynthesis C-methylase UbiE/MenG (COG2226): CGL_RS02390 (WP_011013674.1, 230 aa), CGL_RS05565 (WP_011014130.1, 288 aa), CGL_RS06770 (WP_011014302.1, 259 aa), CGL_RS07160 (WP_011014360.1, 271 aa), CGL_RS10460 (WP_011014886.1, 267 aa), CGL_RS12985 (WP_011015241.1, 251 aa)
- CypX, Cytochrome P450 (COG2124; EC 1.14.14.46): CGL_RS02790 (WP_011013726.1, 428 aa)
- BioA, Adenosylmethionine-8-amino-7-oxononanoate aminotransferase (COG0161; EC 2.6.1.62): CGL_RS12995 (WP_011015243.1, 423 aa)
- BioD, Dethiobiotin synthetase (COG0132; EC 6.3.3.3): CGL_RS13000 (WP_011015244.1, 224 aa)
- BioB, Biotin synthase (COG0502; EC 2.8.1.6): CGL_RS00395 (WP_003861135.1, 334 aa)
- BirA2, Biotin-protein ligase (COG0340; EC 6.3.4.15): CGL_RS03540 (WP_011265607.1, 288 aa)
Not found in this genome: BioW (COG1424), BioF (COG0156)
